L-tryptophan biosynthesis in Megasphaera elsdenii DSM 20460

Class: Amino-acid biosynthesis. Proteins placed by automatic annotation (unreviewed entries).

Sub-pathway: L-tryptophan from chorismate
Step 2 of 5: anthranilate phosphoribosyltransferase (EC 2.4.2.18). Genes: trpD (MELS_0255, G0VL98), trpD (MELS_0121, G0VR99)
  N-(5-phospho-beta-D-ribosyl)anthranilate + diphosphate = 5-phospho-alpha-D-ribose 1-diphosphate + anthranilate [RHEA:11768]
Step 3 of 5: phosphoribosylanthranilate isomerase (EC 5.3.1.24). Genes: trpF (MELS_0253, G0VL96)
  N-(5-phospho-beta-D-ribosyl)anthranilate = 1-(2-carboxyphenylamino)-1-deoxy-D-ribulose 5-phosphate [RHEA:21540]
Step 4 of 5: indole-3-glycerol-phosphate synthase (EC 4.1.1.48). Genes: trpC (MELS_0254, G0VL97)
  1-(2-carboxyphenylamino)-1-deoxy-D-ribulose 5-phosphate + H(+) = (1S,2R)-1-C-(indol-3-yl)glycerol 3-phosphate + CO2 + H2O [RHEA:23476]
Step 5 of 5: tryptophan synthase (EC 4.2.1.20). Genes: trpA (MELS_0251, G0VL94), trpB (MELS_0252, G0VL95)
  (1S,2R)-1-C-(indol-3-yl)glycerol 3-phosphate + L-serine = D-glyceraldehyde 3-phosphate + L-tryptophan + H2O [RHEA:10532]
